# Cyanoamino acid metabolism - Luteitalea sp. TBR-22
KEGG pathway lub00460
Organism: Luteitalea sp. TBR-22 (Prokaryotes > Bacteria > Acidobacteriota > Luteitalea)
Genes are placed on KEGG's reference pathway by orthology. The organism may not use every step.
Class: Metabolism > Metabolism of other amino acids

[Reactions]
alpha-Aminopropiononitrile => Alanine. alpha-Aminopropiononitrile + 2 H2O <=> Alanine + Ammonia (R03542, EC 3.5.5.1). Catalysed by nitrilase: TBR22_A18540.
gamma-Amino-gamma-cyanobutanoate => Glutamate. gamma-Amino-gamma-cyanobutanoate + 2 H2O <=> Glutamate + Ammonia (R01887, EC 3.5.5.1). Catalysed by nitrilase: TBR22_A18540.
L-Asparagine => L-Aspartate. L-Asparagine + H2O <=> L-Aspartate + Ammonia (R00485, EC 3.5.1.1). Catalysed by L-asparaginase: ansA (TBR22_A30950), ansZ (TBR22_A47030).
3-Cyano-L-alanine => gamma-Glutamyl-beta-cyanoalanine. 3-Cyano-L-alanine + L-Glutamate <=> gamma-Glutamyl-beta-cyanoalanine + H2O (R03970, EC 2.3.2.2). Catalysed by gamma-glutamyltranspeptidase / glutathione hydrolase: ggt_1 (TBR22_A03810), ggt_2 (TBR22_A04550), TBR22_A10480, TBR22_A45310, TBR22_A49690.
3-Aminopropiononitrile => gamma-Glutamyl-beta-aminopropiononitrile. 3-Aminopropiononitrile + L-Glutamate <=> gamma-Glutamyl-beta-aminopropiononitrile + H2O (R03971, EC 2.3.2.2). Catalysed by gamma-glutamyltranspeptidase / glutathione hydrolase: ggt_1, ggt_2, TBR22_A10480, TBR22_A45310, TBR22_A49690.
Dhurrin => (S)-4-Hydroxymandelonitrile. Dhurrin + H2O <=> (S)-4-Hydroxymandelonitrile + beta-D-Glucose (R10035, EC 3.2.1.21). Catalysed by beta-glucosidase: TBR22_A10370, TBR22_A10630, celD (TBR22_A11100); beta-glucosidase: bgl (TBR22_A03750).
Glycine <=> L-Serine. 5,10-Methylenetetrahydrofolate + Glycine + H2O <=> Tetrahydrofolate + L-Serine (R00945, EC 2.1.2.1). Catalysed by glycine hydroxymethyltransferase: glyA (TBR22_A48380).
Prunasin => Mandelonitrile. Prunasin + H2O <=> Mandelonitrile + D-Glucose (R02558, EC 3.2.1.21). Catalysed by beta-glucosidase: TBR22_A10370, TBR22_A10630, celD; beta-glucosidase: bgl.
Amygdalin => Prunasin. Prunasin + D-Glucose <=> Amygdalin + H2O (R02985, EC 3.2.1.21). Catalysed by beta-glucosidase: TBR22_A10370, TBR22_A10630, celD; beta-glucosidase: bgl.
Lotaustralin => (2R)-2-Hydroxy-2-methylbutanenitrile. Lotaustralin + H2O <=> (2R)-2-Hydroxy-2-methylbutanenitrile + beta-D-Glucose (R10039, EC 3.2.1.21). Catalysed by beta-glucosidase: TBR22_A10370, TBR22_A10630, celD; beta-glucosidase: bgl.
Linamarin => Acetone cyanohydrin. Linamarin + H2O <=> Acetone cyanohydrin + beta-D-Glucose (R10040, EC 3.2.1.21). Catalysed by beta-glucosidase: TBR22_A10370, TBR22_A10630, celD; beta-glucosidase: bgl.
